Galactose metabolism in Nitratiruptor tergarcus DSM 16512

Class: Carbohydrate metabolism. Proteins placed by automatic annotation (unreviewed entries).

Member: UDP-glucose 4-epimerase (EC 5.1.3.2). Genes: SAMN05660197_1791 (A0A1W1WUS7)
  UDP-alpha-D-glucose = UDP-alpha-D-galactose [RHEA:22168]
